Organism: Caenispirillum bisanense. Proteins placed by automatic annotation (unreviewed entries).

Sub-pathway: L-threonine from L-aspartate
Step 1 of 5: aspartate kinase (EC 2.7.2.4). Genes: SAMN05421508_101871 (A0A286G6Q7)
  L-aspartate + ATP = 4-phospho-L-aspartate + ADP [RHEA:23776]
Step 2 of 5: aspartate-semialdehyde dehydrogenase (EC 1.2.1.11). Genes: asd (SAMN05421508_11341, A0A286GYI3)
  L-aspartate 4-semialdehyde + phosphate + NADP(+) = 4-phospho-L-aspartate + NADPH + H(+) [RHEA:24284]
Step 4 of 5: homoserine kinase (EC 2.7.1.39). Genes: thrB (SAMN05421508_110150, A0A286GY15)
  L-homoserine + ATP = O-phospho-L-homoserine + ADP + H(+) [RHEA:13985]

Not placed at a step:
Other members. Genes: SAMN05421508_107155 (A0A286GSR6)

Pathway: L-threonine biosynthesis (amino-acid biosynthesis) in Caenispirillum bisanense.
